Methylglyoxal degradation in Pseudomonas syringae pv. tomato str. DC3000

Class: Secondary metabolite metabolism. Proteins placed by automatic annotation (unreviewed entries).

Sub-pathway: (R)-lactate from methylglyoxal
Step 1 of 2: lactoylglutathione lyase (EC 4.4.1.5). Genes: gloA (PSPTO_3106, Q880P8)
  (R)-S-lactoylglutathione = methylglyoxal + glutathione [RHEA:19069]
